Methionine and cysteine metabolism in Escherichia coli ERR2221401
Subsystem of AGORA2 Escherichia coli ERR2221401, a genome-scale metabolic model of Escherichia coli ERR2221401, version 2.01. It holds 19 reactions and 18 genes.

- 5 Methyltetrahydropteroyltri L glutamate + S-Adenosyl-L-homocysteine + H+ <=> S-Adenosyl-L-methionine + Tetrahydropteroyltri L glutamate in the cytosol. Methyltransferase (EC 2.1.1.-), encoded by ERR2221401.contigs.RAST.CDS.3474.
- S-Adenosyl-L-homocysteine + H2O <=> Adenine + S-Ribosyl-L-homocysteine in the cytosol. S-adenosylhomocysteine nucleosidase reversible (EC 3.2.2.9), encoded by ERR2221401.contigs.RAST.CDS.4808 and ERR2221401.contigs.RAST.CDS.4808.
- S-Ribosyl-L-homocysteine => 4,5-dihydroxy-2,3-pentanedione + L-homocysteine in the cytosol. S-ribosylhomocysteine cleavage enzyme (EC 4.4.1.21), encoded by ERR2221401.contigs.RAST.CDS.1017.
- 5-Methyltetrahydrofolate + L-homocysteine <=> H+ + L-methionine + 5,6,7,8-Tetrahydrofolate in the cytosol. 5-MethyltetrahydrofolateL-homocysteine S-methyltransferase (EC 2.1.1.13), encoded by ERR2221401.contigs.RAST.CDS.2840.
- ATP + H2O + L-methionine => S-Adenosyl-L-methionine + phosphate + Diphosphate in the cytosol. Methionine Adenosyltransferase (EC 2.5.1.6), encoded by ERR2221401.contigs.RAST.CDS.1999 or ERR2221401.contigs.RAST.CDS.1998.
- L-Methionine Sulfoxide + Reduced thioredoxin <=> H2O + L-methionine + Oxidized thioredoxin in the cytosol. L-methionine-S-oxide reductase, reversible (EC 1.8.4.13, 1.8.4.14), encoded by ERR2221401.contigs.RAST.CDS.3389.
- O-Acetyl-L-serine + Reduced thioredoxin + thiosulfate(2-) <=> Acetate + L-cysteine + H+ + Sulfite + Oxidized thioredoxin in the cytosol. cysteine synthase (Thiosulfate) (EC 2.5.1.47), encoded by ERR2221401.contigs.RAST.CDS.4327.
- L-cysteine + H2O => Hydrogen sulfide + Ammonium + Pyruvate in the cytosol. Cysteine Desulfhydrase (EC 4.4.1.1), encoded by ERR2221401.contigs.RAST.CDS.3692.
- O-Acetyl-L-serine + Hydrogen sulfide => Acetate + L-cysteine + H+ in the cytosol. cysteine synthase (EC 2.5.1.47), encoded by ERR2221401.contigs.RAST.CDS.4327 or ERR2221401.contigs.RAST.CDS.4334.
- O-Acetyl-L-homoserine + L-cysteine => Acetate + L-cystathionine + H+ in the cytosol. O-Acetyl-L-homoserine succinate-lyase (adding cysteine) (EC 2.5.1.48), encoded by ERR2221401.contigs.RAST.CDS.2343.
- L-cystathionine + H2O => L-homocysteine + Ammonium + Pyruvate in the cytosol. cystathionine b-lyase (EC 4.4.1.8), encoded by ERR2221401.contigs.RAST.CDS.3692.
- 5 Methyltetrahydropteroyltri L glutamate + L-homocysteine => L-methionine + Tetrahydropteroyltri L glutamate in the cytosol. 5 methyltetrahydropteroyltriglutamate homocysteine S methyltransferase (EC 2.1.1.14), encoded by ERR2221401.contigs.RAST.CDS.3474.
- L-cysteine + O-Succinyl-L-homoserine <=> L-cystathionine + H+ + Succinate in the cytosol. O-succinylhomoserine lyase reversible (EC 4.2.99.9), encoded by ERR2221401.contigs.RAST.CDS.2343.
- H2O + O-Succinyl-L-homoserine <=> 2-Oxobutanoate + H+ + Ammonium + Succinate in the cytosol. O-succinylhomoserine lyase (elimination), reversible (EC 4.2.99.9), encoded by ERR2221401.contigs.RAST.CDS.2343.
- L-homoserine + Succinyl-CoA => CoA + O-Succinyl-L-homoserine in the cytosol. homoserine O-succinyltransferase (EC 2.3.1.46), encoded by ERR2221401.contigs.RAST.CDS.2846.
- Phosphoadenosine phosphosulfate + Reduced thioredoxin => 2 H+ + adenosine 3,5-bismonophosphate(4-) + Sulfite + Oxidized thioredoxin in the cytosol. RE3009C, encoded by ERR2221401.contigs.RAST.CDS.1102 and unknown gene.
- Acetyl-CoA + L-serine => O-Acetyl-L-serine + CoA in the cytosol. Serine acetyltransferase (EC 2.3.1.30), encoded by ERR2221401.contigs.RAST.CDS.1384.
- 2-keto-4-methylthiobutyrate + L-glutamate => 2-Oxoglutarate + L-methionine in the cytosol. 2-keto-4-methylthiobutyrate transamination (EC 2.6.1.5, 2.6.1.57), encoded by ERR2221401.contigs.RAST.CDS.804.
- L-serine => Ammonium + Pyruvate in the cytosol. L-Serine Ammonia-Lyase Ec:4.3.1.17, encoded by (ERR2221401.contigs.RAST.CDS.1732 or ERR2221401.contigs.RAST.CDS.3800 or ERR2221401.contigs.RAST.CDS.3343) and (ERR2221401.contigs.RAST.CDS.3800 or ERR2221401.contigs.RAST.CDS.3343 or ERR2221401.contigs.RAST.CDS.1732).